Fatty acid beta-oxidation in endosymbiont of Riftia pachyptila (vent Ph05)

Class: Lipid metabolism. Proteins placed by automatic annotation (unreviewed entries).

Member: 3-hydroxyacyl-CoA dehydrogenase (EC 1.1.1.35). Genes: fadJ (Rifp1Sym_ax00130, G2DC15)
  a (3S)-3-hydroxyacyl-CoA + NAD(+) = a 3-oxoacyl-CoA + NADH + H(+) [RHEA:22432]
